Porphyrin and chlorophyll metabolism in unclassified Ruminococcaceae (metagenomic species pangenome msp_0444)
Subsystem of Gut microbiome atlas model msp_0444, a genome-scale metabolic model of unclassified Ruminococcaceae (metagenomic species pangenome msp_0444). It holds 41 reactions.
The model file names no subsystems; reactions are grouped by the subsystem or pathway that their identifiers have in BiGG, VMH, KEGG or MetaCyc, so a group may be only a fragment of its pathway.

1. 5-Aminolevulinate hydro-lyase(adding 5-aminolevulinate and (rxn00029), EC 4.2.1.24
   2 5-Aminolevulinate => 2 H2O + H+ + Porphobilinogen  (cytosol)

2. Porphobilinogen ammonia-lyase (polymerizing) (rxn00060), EC 2.5.1.61, 4.3.1.8
   H2O + 4 Porphobilinogen => 4 NH3 + Hydroxymethylbilane  (cytosol)

3. Hydroxymethylbilane hydro-lyase(cyclizing) (rxn02264), EC 4.2.1.75
   Hydroxymethylbilane <=> H2O + UroporphyrinogenIII  (cytosol)

4. S-Adenosyl-L-methionine:uroporphyrin-III C-methyltransferase (rxn02287), EC 2.1.1.107
   2 S-Adenosyl-L-methionine + UroporphyrinogenIII <=> 2 S-Adenosyl-homocysteine + 2 H+ + Precorrin 2  (cytosol)

5. S-Adenosyl-L-methionine:1-precorrin-6Y C5,15-methyltransferase (rxn03491), EC 2.1.1.132
   2 S-Adenosyl-L-methionine + Precorrin 6B <=> CO2 + 2 S-Adenosyl-homocysteine + 2 H+ + Precorrin 8  (cytosol)

6. S-Adenosyl-L-methionine:precorrin-3B C17-methyltransferase (rxn03513), EC 2.1.1.131
   S-Adenosyl-L-methionine + Precorrin 3B <=> S-Adenosyl-homocysteine + 2 H+ + Precorrin 4  (cytosol)

7. S-adenosyl-L-methionine:precorrin-4 C11 methyltransferase (rxn03514), EC 2.1.1.133
   S-Adenosyl-L-methionine + Precorrin 4 <=> S-Adenosyl-homocysteine + H+ + Precorrin 5  (cytosol)

8. precorrin-3B C17-methyltransferase (rxn04047), EC 2.1.1.131
   S-Adenosyl-L-methionine + Cobalt-precorrin 3 <=> S-Adenosyl-homocysteine + H+ + Cobalt-precorrin 4  (cytosol)

9. cobalt-precorrin-4 methyltransferase (rxn04048), EC 2.1.1.133
   S-Adenosyl-L-methionine + Cobalt-precorrin 4 <=> S-Adenosyl-homocysteine + Cobalt-precorrin 5  (cytosol)

10. rxn07587, EC 2.1.1.195
   S-Adenosyl-homocysteine + H+ + Cobalt-precorrin 6 => S-Adenosyl-L-methionine + Cobalt-precorrin 5B  (cytosol)

11. coproporphyrinogen-III:S-adenosyl-L-methionine (rxn04704), EC 1.3.99.22
   2 S-Adenosyl-L-methionine + CoproporphyrinogenIII <=> 2 CO2 + 2 L-Methionine + ProtoporphyrinogenIX + 2 5'-Deoxyadenosine  (cytosol)

12. rxn07586, EC 3.7.1.12
   H+ + Acetaldehyde + Cobalt-precorrin 5B => H2O + Cobalt-precorrin 5  (cytosol)

13. Precorrin 8X 11,12-methylmutase (rxn03512), EC 5.4.1.2
   H+ + Precorrin 8 <=> Hydrogenobyrinate  (cytosol)

14. rxn06887, EC 6.3.5.9
   2 H2O + 2 ATP + 2 L-Glutamine + Hydrogenobyrinate <=> 2 ADP + 2 Phosphate + 2 L-Glutamate + 2 H+ + Hydrogenobyrinate diamide  (cytosol)

15. adenosylcobyric acid synthase (glutamine-hydrolysing) (rxn03540), EC 6.3.5.10
   4 H2O + 4 ATP + 4 L-Glutamine + Adenosyl cobyrinate diamide <=> 4 ADP + 4 Phosphate + 4 L-Glutamate + 4 H+ + Adenosylcobyric acid  (cytosol)

16. L-Glutamate:tRNA(Glu) ligase (AMP-forming) (rxn06937), EC 6.1.1.17, 6.1.1.24
   ATP + L-Glutamate + H+ + tRNA-Glu => PPi + AMP + L-Glutamyl-tRNA-Glu  (cytosol)

17. L-glutamate-semialdehyde: NADP+ (rxn06591), EC 1.2.1.70
   NADPH + H+ + L-Glutamyl-tRNA-Glu <=> NADP + L-Glutamate1-semialdehyde + tRNA-Glu  (cytosol)

18. (S)-4-Amino-5-oxopentanoate 4,5-aminomutase (rxn01629), EC 5.4.3.8
   5-Aminolevulinate <=> L-Glutamate1-semialdehyde  (cytosol)

19. rxn06979, EC 6.3.1.-
   2 H2O + 2 ATP + 2 L-Glutamine + Cobyrinate <=> 2 ADP + 2 Phosphate + 2 L-Glutamate + 2 H+ + Cob(II)yrinate diamide  (cytosol)

20. adenosylcobyric acid:(R)-1-aminopropan-2-yl phosphate ligase (rxn04384), EC 6.3.1.10
   ATP + (R)-1-Aminopropan-2-yl phosphate + Adenosylcobyric acid <=> ADP + Phosphate + 2 H+ + Adenosyl cobinamide phosphate  (cytosol)

21. Adenosyl cobinamide kinase (rxn03536), EC 2.7.1.156
   ADP + H+ + Adenosyl cobinamide phosphate => ATP + Adenosyl cobinamide  (cytosol)

22. ATP:cobinamide Cobeta-adenosyltransferase (rxn05029), EC 2.5.1.17
   Triphosphate + Adenosyl cobinamide => ATP + Cobinamide  (cytosol)

23. adenosylcobyric acid:(R)-1-aminopropan-2-ol ligase (ADP-forming) (rxn05054), EC 6.3.1.10
   ADP + Phosphate + H+ + Adenosyl cobinamide => ATP + 1-Aminopropan-2-ol + Adenosylcobyric acid  (cytosol)

24. Adenosyl cobinamide phosphate guanyltransferase (rxn03537), EC 2.7.7.62
   GTP + H+ + Adenosyl cobinamide phosphate <=> PPi + Adenosylcobinamide-GDP  (cytosol)

25. Adenosylcobalamin 5'-phosphate synthase (rxn03538), EC 2.7.8.26
   alpha-Ribazole + Adenosylcobinamide-GDP <=> GMP + Calomide  (cytosol)

26. cob(I)alamin adenosyltransferase (rxn08194), EC 2.5.1.17
   ATP + Cbl <=> Calomide + Triphosphate  (cytosol)

27. ATP:cob(I)yrinic acid-a,c-diamide Cobeta-adenosyltransferase (rxn03535), EC 2.5.1.17
   Triphosphate + Adenosyl cobyrinate diamide => ATP + Cob(I)yrinate diamide  (cytosol)

28. rxn04413, EC 2.7.1.156
   GDP + H+ + Adenosyl cobinamide phosphate => GTP + Adenosyl cobinamide  (cytosol)

29. Uroporphyrinogen-III carboxy-lyase (rxn02288), EC 4.1.1.37
   4 H+ + UroporphyrinogenIII <=> 4 CO2 + CoproporphyrinogenIII  (cytosol)

30. S-Adenosyl-L-methionine:uroporphyrin-III C-methyltransferase (rxn02056), EC 4.99.1.4
   2 H+ + Siroheme => Sirohydrochlorin + Fe2+  (cytosol)

31. S-Adenosyl-L-methionine:uroporphyrin-III C-methyltransferase (rxn02774), EC 1.3.1.76, 2.1.1.107
   NADH + H+ + Sirohydrochlorin => NAD + Precorrin 2  (cytosol)

32. Protoporphyrin ferro-lyase (rxn00224), EC 4.99.1.1
   Protoporphyrin + Fe2+ => Heme + 2 H+  (cytosol)

33. Mg-protoporphyrin IX magnesium-lyase (rxn02733), EC 6.6.1.1
   H2O + ATP + Mg + Protoporphyrin <=> ADP + Phosphate + 3 H+ + Mg-protoporphyrin IX  (cytosol)

34. Nicotinate-nucleotide:dimethylbenzimidazole (rxn02897), EC 2.4.2.21
   Nicotinate ribonucleotide + Dimethylbenzimidazole <=> H+ + Niacin + alpha-Ribazole 5'-phosphate  (cytosol)

35. alpha-ribazole 5-phosphate phosphatase (rxn03150), EC 3.1.3.73
   H2O + alpha-Ribazole 5'-phosphate => Phosphate + H+ + alpha-Ribazole  (cytosol)

36. Uroporphyrinogen I carboxy-lyase (rxn03384), EC 4.1.1.37
   4 H+ + UroporphyrinogenI <=> 4 CO2 + CoproporphyrinogenI  (cytosol)

37. precorrin-6Y:NADP+ oxidoreductase (rxn03492), EC 1.3.1.54
   NADP + Precorrin 6B <=> NADPH + H+ + Precorrin 6A  (cytosol)

38. sirohydrochlorin cobalt-lyase (rxn04045), EC 4.99.1.3
   Cobalt-precorrin 2 => 2 H+ + Co2+ + Sirohydrochlorin  (cytosol)

39. precorrin-6A reductase (rxn04050), EC 1.3.1.54
   NADPH + H+ + Cobalt-precorrin 6 <=> NADP + Cobalt-precorrin 6B  (cytosol)

40. precorrin-8X methylmutase (rxn04052), EC 5.4.1.2
   Cobalt-precorrin 8 <=> Cobyrinate  (cytosol)

41. L-threonine-O-3-phosphate carboxy-lyase (rxn04385), EC 4.1.1.81
   H+ + L-Threonine phosphate => CO2 + (R)-1-Aminopropan-2-yl phosphate  (cytosol)